FAD biosynthesis in Bifidobacterium psychraerophilum

Class: Cofactor biosynthesis. Proteins placed by automatic annotation (unreviewed entries).

Sub-pathway: FAD from FMN
Step 1 of 1: FAD synthase (EC 2.7.7.2); riboflavin kinase (EC 2.7.1.26). Genes: BPSY_1064 (A0A087CG15)
  FMN + ATP + H(+) = FAD + diphosphate [RHEA:17237]
  riboflavin + ATP = FMN + ADP + H(+) [RHEA:14357]
